Carbon fixation in photosynthetic organisms - Thermococcus paralvinellae
KEGG pathway ths00710
Organism: Thermococcus paralvinellae (Prokaryotes > Archaea > Methanobacteriota > Thermococcus)
Genes are placed on KEGG's reference pathway by orthology. The organism may not use every step.
Class: Metabolism > Energy metabolism

Reductive pentose phosphate cycle (Calvin cycle) (module M00165, partly present)
(1) CO2 + D-Ribulose 1,5-bisphosphate => 3-Phospho-D-glycerate. D-Ribulose 1,5-bisphosphate + CO2 + H2O <=> 2 3-Phospho-D-glycerate (R00024, EC 4.1.1.39). Catalysed by ribulose-bisphosphate carboxylase large chain: TES1_0685.
(2) 3-Phospho-D-glycerate => 3-Phospho-D-glyceroyl phosphate. ATP + 3-Phospho-D-glycerate <=> ADP + 3-Phospho-D-glyceroyl phosphate (R01512, EC 2.7.2.3). Catalysed by phosphoglycerate kinase: TES1_1240.
(3) 3-Phospho-D-glyceroyl phosphate => D-Glyceraldehyde 3-phosphate. D-Glyceraldehyde 3-phosphate + Orthophosphate + NAD+ <=> 3-Phospho-D-glyceroyl phosphate + NADH + H+ (R01061, EC 1.2.1.59). Catalysed by glyceraldehyde-3-phosphate dehydrogenase (NAD(P)+) (phosphorylating): TES1_0542. Alternatively: D-Glyceraldehyde 3-phosphate + Orthophosphate + NADP+ <=> 3-Phospho-D-glyceroyl phosphate + NADPH + H+ (R01063, EC 1.2.1.59). Catalysed by glyceraldehyde-3-phosphate dehydrogenase (NAD(P)+) (phosphorylating): TES1_0542.
(4) D-Glyceraldehyde 3-phosphate <=> Glycerone phosphate (R01015, EC 5.3.1.1). Catalysed by triosephosphate isomerase (TIM): TES1_1820.
(5) D-Glyceraldehyde 3-phosphate + Glycerone phosphate => D-Fructose 1,6-bisphosphate. D-Fructose 1,6-bisphosphate <=> Glycerone phosphate + D-Glyceraldehyde 3-phosphate (R01068, EC 4.1.2.13). Catalysed by fructose-bisphosphate aldolase, class I: TES1_0365.
(6) D-Fructose 1,6-bisphosphate => D-Fructose 6-phosphate. Reaction R00762. No gene is listed for this step.
(7) D-Fructose 6-phosphate + D-Glyceraldehyde 3-phosphate <=> D-Erythrose 4-phosphate + D-Xylulose 5-phosphate (R01067, EC 2.2.1.1). Catalysed by transketolase: TES1_0481, TES1_0482.
(8) D-Erythrose 4-phosphate + Glycerone phosphate => Sedoheptulose 1,7-bisphosphate. Sedoheptulose 1,7-bisphosphate <=> Glycerone phosphate + D-Erythrose 4-phosphate (R01829, EC 4.1.2.13). Catalysed by fructose-bisphosphate aldolase, class I: TES1_0365.
(9) From the product of step 7: D-Erythrose 4-phosphate + D-Fructose 6-phosphate => Sedoheptulose 7-phosphate + D-Glyceraldehyde 3-phosphate. Reaction R08575. No gene is listed for this step.
(10) From the product of step 8: Sedoheptulose 1,7-bisphosphate => Sedoheptulose 7-phosphate. Reaction R01845. No gene is listed for this step.
(11) Sedoheptulose 7-phosphate + D-Glyceraldehyde 3-phosphate <=> D-Ribose 5-phosphate + D-Xylulose 5-phosphate (R01641, EC 2.2.1.1). Catalysed by transketolase: TES1_0481, TES1_0482.
(12) D-Ribose 5-phosphate <=> D-Ribulose 5-phosphate (R01056, EC 5.3.1.6). Catalysed by ribose 5-phosphate isomerase A: TES1_0054.
(13) From the product of step 11: D-Xylulose 5-phosphate => D-Ribulose 5-phosphate. Reaction R01529. No gene is listed for this step.
(14) D-Ribulose 5-phosphate => D-Ribulose 1,5-bisphosphate. Reaction R01523. No gene is listed for this step.

Further reactions
* Phosphoenolpyruvate => Oxaloacetate. Orthophosphate + Oxaloacetate <=> H2O + Phosphoenolpyruvate + CO2 (R00345, EC 4.1.1.31). Catalysed by phosphoenolpyruvate carboxylase: TES1_1749.
